Hyaluronan biosynthesis in Oreochromis niloticus

Class: Glycan biosynthesis. Proteins placed by automatic annotation (unreviewed entries).

Member: hyaluronan synthase (EC 2.4.1.212). Genes: has2 (A0A669E932)
  [hyaluronan](n) + UDP-N-acetyl-alpha-D-glucosamine = N-acetyl-beta-D-glucosaminyl-(1->4)-[hyaluronan](n) + UDP + H(+) [RHEA:20465]
  N-acetyl-beta-D-glucosaminyl-(1->4)-[hyaluronan](n) + UDP-alpha-D-glucuronate = [hyaluronan](n+1) + UDP + H(+) [RHEA:12528]
